# Dock8
Organism: Mus musculus (translated from human by orthology)
Identifier: Q8C147
Protein name: Dedicator of cytokinesis protein 8

Regulation collected from pathway and interaction resources:
1. Myc (Myc proto-oncogene protein) inhibits Dock8 [SPIKE; PMID 17093053]
2. Prkca inhibits Dock8 [PhosphoSite, SIGNOR; PMID 28028151]
3. Ar (Androgen receptor) regulates transcription of Dock8 [HTRIdb; PMID 20610535]
4. Foxp3 (Forkhead box protein P3) regulates transcription of Dock8 [HTRIdb; PMID 20554955]
5. Phosphorylation at Ser2078 by Prkca [PhosphoSite]
6. Phosphorylation at Ser2083 by Prkca [PhosphoSite]
7. Phosphorylation at Ser2088 by Prkca [PhosphoSite]
8. Binding partners, no direction known: Lrch1 [HINT, IntAct; PMID 24255178, 33961781, 31515488]; Lrch2 [HINT, IntAct; PMID 24255178, 32203420, 33961781]; Rac2 [HPRD, SPIKE; PMID 15304341, 16189514]